Organism: Marinigracilibium pacificum. Proteins placed by automatic annotation (unreviewed entries).

Sub-pathway: S-adenosyl-L-methionine from L-methionine
Step 1 of 1: methionine adenosyltransferase (EC 2.5.1.6). Genes: metK (HH304_15455, A0A848J5R0)
  L-methionine + ATP + H2O = S-adenosyl-L-methionine + phosphate + diphosphate [RHEA:21080]

Pathway: S-adenosyl-L-methionine biosynthesis (amino-acid biosynthesis) in Marinigracilibium pacificum.
